Arginine biosynthesis - Acinetobacter venetianus
KEGG pathway avz00220
Organism: Acinetobacter venetianus (Prokaryotes > Bacteria > other Gammaproteobacteria > Acinetobacter)
Genes are placed on KEGG's reference pathway by orthology. The organism may not use every step.
Only part of this genome's gene assignments is listed here.
Class: Metabolism > Amino acid metabolism

Ornithine biosynthesis, glutamate => ornithine (module M00028, complete in this genome):
1. L-Glutamate => N-Acetyl-L-glutamate. Acetyl-CoA + L-Glutamate <=> CoA + N-Acetyl-L-glutamate (R00259, EC 2.3.1.1). Catalysed by glutamate N-acetyltransferase / amino-acid N-acetyltransferase: argJ (HWI77_13565); amino-acid N-acetyltransferase: argA (HWI77_16695).
2. N-Acetyl-L-glutamate => N-Acetyl-L-glutamate 5-phosphate. ATP + N-Acetyl-L-glutamate <=> ADP + N-Acetyl-L-glutamate 5-phosphate (R02649, EC 2.7.2.8). Catalysed by acetylglutamate kinase: argB (HWI77_12620).
3. N-Acetyl-L-glutamate 5-phosphate => N-Acetyl-L-glutamate 5-semialdehyde. Reaction R03443.
4. N-Acetyl-L-glutamate 5-semialdehyde => N-Acetylornithine. Reaction R02283.
5. N-Acetylornithine <=> L-Ornithine. N-Acetylornithine + L-Glutamate <=> L-Ornithine + N-Acetyl-L-glutamate (R02282, EC 2.3.1.35). Catalysed by glutamate N-acetyltransferase / amino-acid N-acetyltransferase: argJ.

Ornithine-ammonia cycle (module M00978, partly present):
1. Ammonia => L-Glutamine. ATP + L-Glutamate + Ammonia <=> ADP + Orthophosphate + L-Glutamine (R00253, EC 6.3.1.2). Catalysed by glutamine synthetase: glnA (HWI77_11855).
2. L-Glutamine => Carbamoyl phosphate. 2 ATP + L-Glutamine + HCO3- + H2O <=> 2 ADP + Orthophosphate + L-Glutamate + Carbamoyl phosphate (R00575, EC 6.3.5.5). Catalysed by carbamoyl-phosphate synthase large subunit: carB (HWI77_04120); carbamoyl-phosphate synthase small subunit: carA (HWI77_04125).
3. Carbamoyl phosphate => L-Citrulline. Carbamoyl phosphate + L-Ornithine <=> Orthophosphate + L-Citrulline (R01398, EC 2.1.3.3). Catalysed by ornithine carbamoyltransferase: argF (HWI77_07555).
4. L-Citrulline => N-(L-Arginino)succinate. ATP + L-Citrulline + L-Aspartate <=> AMP + Diphosphate + N-(L-Arginino)succinate (R01954, EC 6.3.4.5). Catalysed by argininosuccinate synthase: argG (HWI77_10420).
5. N-(L-Arginino)succinate => L-Arginine. Reaction R01086.
6. L-Arginine => CO2 + Ammonia. Reaction R13308.

Further reactions:
L-Glutamate <=> Ammonia. L-Glutamate + NAD+ + H2O <=> 2-Oxoglutarate + Ammonia + NADH + H+ (R00243, EC 1.4.1.3). Catalysed by glutamate dehydrogenase (NAD(P)+): HWI77_08215, HWI77_09800.
L-Glutamate <=> Ammonia. L-Glutamate + NADP+ + H2O <=> 2-Oxoglutarate + Ammonia + NADPH + H+ (R00248, EC 1.4.1.3, 1.4.1.4). Catalysed by glutamate dehydrogenase (NAD(P)+): HWI77_08215, HWI77_09800; glutamate dehydrogenase (NADP+): gdhA (HWI77_12145).
L-Glutamine => Ammonia. L-Glutamine + H2O <=> L-Glutamate + Ammonia (R00256, EC 3.5.1.2, 6.3.5.5). Catalysed by glutaminase: glsB (HWI77_17290); carbamoyl-phosphate synthase large subunit: carB; carbamoyl-phosphate synthase small subunit: carA.
Urea <=> Urea-1-carboxylate. ATP + Urea + HCO3- <=> ADP + Orthophosphate + Urea-1-carboxylate (R00774, EC 6.3.4.6). Catalysed by urea/guanidine carboxylase: uca (HWI77_08390), uca (HWI77_09450).
Urea-1-carboxylate => CO2. Urea-1-carboxylate + H2O <=> 2 CO2 + 2 Ammonia (R00005, EC 3.5.1.54). Catalysed by allophanate hydrolase: atzF (HWI77_08395).
2-Oxoglutarate => L-Glutamate. L-Alanine + 2-Oxoglutarate <=> Pyruvate + L-Glutamate (R00258, EC 2.6.1.2). Catalysed by alanine-synthesizing transaminase: HWI77_06725.
2-Oxoglutarate => L-Glutamate. L-Aspartate + 2-Oxoglutarate <=> Oxaloacetate + L-Glutamate (R00355, EC 2.6.1.1). Catalysed by aspartate aminotransferase: HWI77_11810.

Modules complete in this genome:
Ornithine biosynthesis, glutamate => ornithine (M00028)
